# KEGG_ALPHA-AMYLASE

Organism: Populus trichocarpa
Source: PlantGSEA

alpha-amylase

Genes (2):
Potri.014G029400 Potri.002G126300
